AGORA2 Dorea formicigenerans ERR2230157: Terpenoid backbone biosynthesis
Organism: Dorea formicigenerans ERR2230157
14 reactions and 10 genes.

- Glyceraldehyde 3-phosphate + H+ + Pyruvate → CO2 + 1-deoxy-D-xylulose 5-phosphate in the cytosol. 1-deoxy-D-xylulose 5-phosphate synthase (EC 4.1.3.37), encoded by ERR2230157.contigs.RAST.CDS.1019 or ERR2230157.contigs.RAST.CDS.3267. MetaNetX MNXR55306.
- 1-deoxy-D-xylulose 5-phosphate + H+ + NADPH ⇌ 2-C-methyl-D-erythritol 4-phosphate + NADP+ in the cytosol. 1-deoxy-D-xylulose reductoisomerase, reversible (EC 1.1.1.267), encoded by ERR2230157.contigs.RAST.CDS.1117. MetaNetX MNXR1818.
- 2-C-methyl-D-erythritol 4-phosphate + CTP + H+ → 4-(cytidine 5-diphospho)-2-C-methyl-D-erythritol + Diphosphate in the cytosol. 2-C-methyl-D-erythritol 4-phosphate cytidylyltransferase (EC 2.7.7.60), encoded by ERR2230157.contigs.RAST.CDS.2480. MetaNetX MNXR69431.
- 4-(cytidine 5-diphospho)-2-C-methyl-D-erythritol + ATP → 2-phospho-4-(cytidine 5-diphospho)-2-C-methyl-D-erythritol + ADP + H+ in the cytosol. 4-(cytidine 5-diphospho)-2-C-methyl-D-erythritol kinase (EC 2.7.1.148), encoded by ERR2230157.contigs.RAST.CDS.996. MetaNetX MNXR1102.
- 2-phospho-4-(cytidine 5-diphospho)-2-C-methyl-D-erythritol → 2-C-methyl-D-erythritol 2,4-cyclodiphosphate + CMP in the cytosol. 2-C-methyl-D-erythritol 2,4-cyclodiphosphate synthase (EC 4.6.1.12), encoded by ERR2230157.contigs.RAST.CDS.300. MetaNetX MNXR3474.
- 2-C-methyl-D-erythritol 2,4-cyclodiphosphate + NADH → 1-hydroxy-2-methyl-2-(E)-butenyl 4-diphosphate + H2O + NAD+ in the cytosol. 2C-methyl-D-erythritol 2,4 cyclodiphosphate dehydratase (EC 1.17.7.1), encoded by ERR2230157.contigs.RAST.CDS.603. MetaNetX MNXR55700.
- 1-hydroxy-2-methyl-2-(E)-butenyl 4-diphosphate + H+ + NADH → Dimethylallyl diphosphate + H2O + NAD+ in the cytosol. 1-hydroxy-2-methyl-2-(E)-butenyl 4-diphosphate reductase (dmpp) (EC 1.17.1.2), encoded by ERR2230157.contigs.RAST.CDS.2831 or ERR2230157.contigs.RAST.CDS.2832. MetaNetX MNXR68731.
- 1-hydroxy-2-methyl-2-(E)-butenyl 4-diphosphate + H+ + NADPH ⇌ Dimethylallyl diphosphate + H2O + NADP+ in the cytosol. 4-hydroxy-3-methylbut-2-enyl diphosphate reductase (NADP), reversible (EC 1.17.1.2), encoded by ERR2230157.contigs.RAST.CDS.2831 or ERR2230157.contigs.RAST.CDS.2832. MetaNetX MNXR71767.
- 1-hydroxy-2-methyl-2-(E)-butenyl 4-diphosphate + H+ + NADH → H2O + Isopentenyl diphosphate + NAD+ in the cytosol. 1-hydroxy-2-methyl-2-(E)-butenyl 4-diphosphate reductase (ipdp) (EC 1.17.1.2), encoded by ERR2230157.contigs.RAST.CDS.2831 or ERR2230157.contigs.RAST.CDS.2832. MetaNetX MNXR55660.
- 2-trans,6-trans,10-trans-geranylgeranyl diphosphate(3-) + Isopentenyl diphosphate → all-trans-Pentaprenyl diphosphate + Diphosphate in the cytosol. geranylgeranyltranstransferase (EC 2.5.1.81), encoded by ERR2230157.contigs.RAST.CDS.2821. MetaNetX MNXR71442.
- Isopentenyl diphosphate + all-trans-Pentaprenyl diphosphate → all-trans-Hexaprenyl diphosphate + Diphosphate in the cytosol. trans-pentaprenyltranstransferase (EC 2.5.1.90), encoded by ERR2230157.contigs.RAST.CDS.2821. MetaNetX MNXR74519.
- all-trans-Hexaprenyl diphosphate + Isopentenyl diphosphate → all-trans-Heptaprenyl diphosphate + Diphosphate in the cytosol. trans-hexaprenyltranstransferase (EC 2.5.1.30), encoded by unknown gene and ERR2230157.contigs.RAST.CDS.2821. MetaNetX MNXR69238.
- all-trans-Heptaprenyl diphosphate + Isopentenyl diphosphate → all-trans-Octaprenyl diphosphate + Diphosphate in the cytosol. all-trans-Heptaprenyltransferase (EC 2.5.1.90), no gene assigned. MetaNetX MNXR74518.
- 1-hydroxy-2-methyl-2-(E)-butenyl 4-diphosphate + H+ + NADPH → H2O + Isopentenyl diphosphate + NADP+ in the cytosol. isopentenyl-diphosphateNAD(P)+ oxidoreductase (EC 1.17.1.2), encoded by ERR2230157.contigs.RAST.CDS.2831 or ERR2230157.contigs.RAST.CDS.2832. MetaNetX MNXR57060.

Genes: ERR2230157.contigs.RAST.CDS.996, ERR2230157.contigs.RAST.CDS.2831, ERR2230157.contigs.RAST.CDS.2832, ERR2230157.contigs.RAST.CDS.1117, ERR2230157.contigs.RAST.CDS.1019, ERR2230157.contigs.RAST.CDS.3267, ERR2230157.contigs.RAST.CDS.2821, ERR2230157.contigs.RAST.CDS.603, ERR2230157.contigs.RAST.CDS.300, ERR2230157.contigs.RAST.CDS.2480